# Galactose metabolism - Leptospira mayottensis
KEGG pathway lmay00052
Organism: Leptospira mayottensis (Prokaryotes > Bacteria > Spirochaetota > Leptospira)
Genes are placed on KEGG's reference pathway by orthology. The organism may not use every step.
Class: Metabolism > Carbohydrate metabolism

## Galactose degradation, Leloir pathway, galactose => alpha-D-glucose-1P (module M00632, partly present)
1) D-Galactose => alpha-D-Galactose. Reaction R10619. No gene is listed for this step.
2) alpha-D-Galactose => alpha-D-Galactose 1-phosphate. ATP + alpha-D-Galactose <=> ADP + alpha-D-Galactose 1-phosphate (R01092, EC 2.7.1.6). Catalysed by galactokinase: galK (DPV73_02080).
3) alpha-D-Galactose 1-phosphate + UDP-glucose <=> UDP-alpha-D-galactose + D-Glucose 1-phosphate. Reaction R00955. No gene is listed for this step.
4) UDP-alpha-D-galactose <=> UDP-glucose. UDP-glucose <=> UDP-alpha-D-galactose (R00291, EC 5.1.3.2). Catalysed by UDP-glucose 4-epimerase: galE (DPV73_03120), DPV73_15830.

## Further reactions
* D-Tagatose 6-phosphate <=> D-Tagatose 1,6-bisphosphate. D-Tagatose 6-phosphate + ATP <=> D-Tagatose 1,6-bisphosphate + ADP (R03236, EC 2.7.1.11). Catalysed by 6-phosphofructokinase 1: DPV73_18620.
* D-Tagatose 6-phosphate <=> D-Tagatose 1,6-bisphosphate. CTP + D-Tagatose 6-phosphate <=> CDP + D-Tagatose 1,6-bisphosphate (R03237, EC 2.7.1.11). Catalysed by 6-phosphofructokinase 1: DPV73_18620.
* D-Tagatose 6-phosphate <=> D-Tagatose 1,6-bisphosphate. UTP + D-Tagatose 6-phosphate <=> UDP + D-Tagatose 1,6-bisphosphate (R03238, EC 2.7.1.11). Catalysed by 6-phosphofructokinase 1: DPV73_18620.
* D-Tagatose 6-phosphate <=> D-Tagatose 1,6-bisphosphate. ITP + D-Tagatose 6-phosphate <=> IDP + D-Tagatose 1,6-bisphosphate (R03239, EC 2.7.1.11). Catalysed by 6-phosphofructokinase 1: DPV73_18620.
* alpha-D-Glucose <=> alpha-D-Glucose 6-phosphate. ATP + alpha-D-Glucose <=> ADP + alpha-D-Glucose 6-phosphate (R01786, EC 2.7.1.2). Catalysed by glucokinase: DPV73_17545.
* Galactan => D-Galactose. Galactan + H2O <=> D-Galactose + Galactan (R01105, EC 3.2.1.23). Catalysed by beta-galactosidase: DPV73_05325.
* alpha-D-Galactosyl-(1->3)-1D-myo-inositol <=> D-Galactose + myo-Inositol. alpha-D-Galactosyl-(1->3)-1D-myo-inositol + H2O <=> myo-Inositol + D-Galactose (R01194, EC 3.2.1.22). Catalysed by alpha-galactosidase: DPV73_00570.
* Raffinose => Sucrose. Raffinose + H2O <=> D-Galactose + Sucrose (R01103, EC 3.2.1.22). Catalysed by alpha-galactosidase: DPV73_00570.
* Sucrose => D-Glucose + D-Fructose. Sucrose + H2O <=> D-Fructose + D-Glucose (R00801, EC 3.2.1.20). Catalysed by alpha-glucosidase: DPV73_16870.
* Melibiose => D-Galactose + D-Glucose. Melibiose + H2O <=> D-Galactose + D-Glucose (R01101, EC 3.2.1.22). Catalysed by alpha-galactosidase: DPV73_00570.
* Stachyose => D-Galactose + Raffinose. Stachyose + H2O <=> Raffinose + D-Galactose (R03634, EC 3.2.1.22). Catalysed by alpha-galactosidase: DPV73_00570.
* D-Gal alpha 1->6D-Gal alpha 1->6D-Glucose => Melibiose + D-Galactose. D-Gal alpha 1->6D-Gal alpha 1->6D-Glucose + H2O <=> D-Galactose + Melibiose (R05549, EC 3.2.1.22). Catalysed by alpha-galactosidase: DPV73_00570.
* D-Glucose 1-phosphate <=> UDP-glucose. UTP + D-Glucose 1-phosphate <=> Diphosphate + UDP-glucose (R00289, EC 2.7.7.9). Catalysed by UTP--glucose-1-phosphate uridylyltransferase: DPV73_18530.
* D-Glucose 1-phosphate <=> alpha-D-Glucose 6-phosphate (R00959, EC 5.4.2.2). Catalysed by phosphoglucomutase: DPV73_13750.
* 3-beta-D-Galactosyl-sn-glycerol <=> Glycerol + D-Galactose. 3-beta-D-Galactosyl-sn-glycerol + H2O <=> D-Galactose + Glycerol (R01104, EC 3.2.1.22). Catalysed by alpha-galactosidase: DPV73_00570.
* Epimelibiose <=> D-Mannose + D-Galactose. Epimelibiose + H2O <=> D-Mannose + D-Galactose (R01329, EC 3.2.1.22). Catalysed by alpha-galactosidase: DPV73_00570.
* Melibiitol <=> D-Sorbitol + D-Galactose. Melibiitol + H2O <=> D-Sorbitol + D-Galactose (R02926, EC 3.2.1.22). Catalysed by alpha-galactosidase: DPV73_00570.
